# Protein translocation > peroxisome > importomer translocation system > receptor polyubiquitination system

Organism: Gossypium hirsutum
Source: MapMan bin assignment (PLAZA 5.0)

Protein translocation > peroxisome > importomer translocation system > receptor polyubiquitination system > component Pex2 (4):
Gohir.A06G188700, Gohir.A10G083732, Gohir.D06G197300, Gohir.D10G068700

Protein translocation > peroxisome > importomer translocation system > receptor polyubiquitination system > component Pex10 (2):
- Gohir.A07G020300
- Gohir.D07G020000

Identifier: 23.4.1.4
Parent bin: Protein translocation > peroxisome > importomer translocation system
Child terms with annotated genes: Protein translocation > peroxisome > importomer translocation system > receptor polyubiquitination system > component Pex2 (4); Protein translocation > peroxisome > importomer translocation system > receptor polyubiquitination system > component Pex10 (2)
